Regulon: Araha.3284s0019 targets
Species: Arabidopsis halleri
Database: PlantRegMap
Method: promoter scan with the factor's binding motif, no further support

Genes with the motif in their promoter (707):
Araha.17634s0003 Araha.3152s0003 Araha.14227s0012 Araha.1272s0003 Araha.12793s0002 Araha.5675s0002 Araha.24158s0010 Araha.5006s0012 Araha.3224s0006 Araha.25485s0002 Araha.1101s0005 Araha.0111s0003 Araha.3780s0002 Araha.1272s0010 Araha.2597s0023 Araha.9507s0008 Araha.25131s0001 Araha.25874s0006 Araha.19287s0001 Araha.1835s0016 Araha.1787s0005 Araha.7942s0008 Araha.33615s0002 Araha.47651s0002 Araha.2991s0008
Araha.18268s0002 Araha.18756s0011 Araha.2296s0022 Araha.0393s0001 Araha.31037s0001 Araha.12720s0003 Araha.19449s0013 Araha.18863s0004 Araha.12913s0002 Araha.2474s0015 Araha.4249s0020 Araha.11097s0011 Araha.27097s0001 Araha.49158s0001 Araha.12520s0011 Araha.6174s0017 Araha.6538s0009 Araha.4885s0010 Araha.1407s0047 Araha.2773s0031 Araha.6742s0004 Araha.24337s0008 Araha.15452s0002 Araha.1272s0008 Araha.3323s0008
Araha.5700s0001 Araha.19997s0001 Araha.1790s0007 Araha.10973s0005 Araha.2584s0003 Araha.5748s0004 Araha.9274s0002 Araha.2292s0003 Araha.8818s0009 Araha.2449s0004 Araha.2687s0005 Araha.5777s0001 Araha.25219s0009 Araha.48336s0004 Araha.1657s0007 Araha.39953s0001 Araha.5323s0002 Araha.15909s0002 Araha.7612s0026 Araha.4092s0012 Araha.11231s0001 Araha.11756s0019 Araha.27096s0006 Araha.0709s0006 Araha.12210s0017
Araha.28487s0010 Araha.30457s0001 Araha.9960s0001 Araha.27014s0003 Araha.27262s0001 Araha.15990s0005 Araha.3020s0001 Araha.0765s0002 Araha.25485s0003 Araha.20800s0004 Araha.13692s0020 Araha.1887s0001 Araha.38915s0003 Araha.25299s0008 Araha.7025s0003 Araha.1790s0009 Araha.16649s0002 Araha.14387s0007 Araha.17302s0001 Araha.5715s0007 Araha.13755s0005 Araha.7562s0015 Araha.9118s0013 Araha.32655s0002 Araha.4512s0001
Araha.1895s0001 Araha.1084s0015 Araha.18750s0002 Araha.17420s0009 Araha.1503s0012 Araha.2474s0016 Araha.2817s0011 Araha.27034s0001 Araha.3868s0004 Araha.12732s0018 Araha.6503s0001 Araha.17006s0002 Araha.49363s0002 Araha.15624s0005 Araha.28926s0004 Araha.2133s0009 Araha.38372s0005 Araha.16804s0009 Araha.8175s0003 Araha.1483s0005 Araha.13406s0003 Araha.34065s0003 Araha.0550s0046 Araha.12255s0010 Araha.7767s0005
Araha.26778s0004 Araha.3093s0021 Araha.8335s0005 Araha.24257s0007 Araha.20460s0002 Araha.23435s0008 Araha.18948s0003 Araha.3696s0010 Araha.10766s0008 Araha.30656s0002 Araha.4252s0002 Araha.9764s0008 Araha.1277s0002 Araha.8335s0014 Araha.18937s0002 Araha.6095s0003 Araha.4820s0005 Araha.12066s0001 Araha.16433s0002 Araha.38174s0002 Araha.20560s0011 Araha.28036s0006 Araha.21828s0003 Araha.16647s0004 Araha.16220s0006
Araha.15276s0002 Araha.8073s0001 Araha.12072s0004 Araha.2779s0004 Araha.13228s0002 Araha.1584s0001 Araha.7837s0005 Araha.3405s0001 Araha.1647s0002 Araha.0650s0001 Araha.4300s0009 Araha.0351s0008 Araha.0138s0013 Araha.10037s0003 Araha.11660s0005 Araha.14554s0001 Araha.12575s0001 Araha.3455s0007 Araha.12445s0005 Araha.7299s0001 Araha.10294s0030 Araha.11630s0004 Araha.0579s0004 Araha.43914s0002 Araha.3780s0003
Araha.20910s0002 Araha.5715s0008 Araha.14017s0001 Araha.13291s0004 Araha.1084s0050 Araha.53962s0002 Araha.3284s0011 Araha.0034s0005 Araha.0303s0012 Araha.8220s0005 Araha.1486s0005 Araha.8335s0003 Araha.9459s0001 Araha.16220s0005 Araha.23334s0007 Araha.24127s0010 Araha.2210s0014 Araha.10914s0001 Araha.12827s0001 Araha.1545s0018 Araha.2699s0001 Araha.11756s0412 Araha.28394s0002 Araha.11756s0442 Araha.1623s0008
Araha.43278s0001 Araha.10262s0003 Araha.0138s0001 Araha.27603s0002 Araha.29452s0001 Araha.30177s0014 Araha.5675s0001 Araha.1122s0012 Araha.22650s0005 Araha.10310s0006 Araha.34438s0004 Araha.4507s0017 Araha.1822s0003 Araha.4056s0003 Araha.5953s0007 Araha.24719s0002 Araha.5498s0024 Araha.39975s0003 Araha.6662s0005 Araha.2722s0010 Araha.12544s0006 Araha.11949s0004 Araha.14402s0006 Araha.2653s0001 Araha.24636s0001
Araha.39266s0001 Araha.7767s0016 Araha.2822s0009 Araha.22283s0001 Araha.16153s0002 Araha.27810s0004 Araha.34789s0003 Araha.3455s0004 Araha.4416s0003 Araha.5004s0004 Araha.7759s0002 Araha.28810s0002 Araha.17019s0001 Araha.13532s0010 Araha.3189s0001 Araha.5052s0028 Araha.22316s0003 Araha.7389s0011 Araha.40753s0001 Araha.24127s0006 Araha.14034s0004 Araha.9087s0013 Araha.40978s0001 Araha.13259s0002 Araha.1484s0001
Araha.7400s0001 Araha.32638s0002 Araha.2687s0003 Araha.24841s0004 Araha.20764s0001 Araha.6022s0005 Araha.4744s0009 Araha.3224s0007 Araha.1084s0023 Araha.21283s0006 Araha.10139s0002 Araha.0838s0013 Araha.8819s0006 Araha.3597s0004 Araha.13692s0007 Araha.29831s0002 Araha.10656s0002 Araha.7784s0001 Araha.11756s0239 Araha.0420s0002 Araha.25486s0002 Araha.27014s0002 Araha.38516s0001 Araha.65387s0001 Araha.7513s0005
Araha.27935s0004 Araha.19413s0005 Araha.66827s0001 Araha.26942s0007 Araha.5970s0001 Araha.2632s0002 Araha.4507s0021 Araha.33728s0004 Araha.2506s0010 Araha.6424s0004 Araha.15540s0004 Araha.3331s0003 Araha.10766s0009 Araha.22789s0002 Araha.4744s0005 Araha.4968s0008 Araha.1787s0004 Araha.5365s0001 Araha.22514s0001 Araha.15695s0013 Araha.1061s0007 Araha.4978s0001 Araha.1831s0001 Araha.23368s0032 Araha.27959s0001
Araha.9819s0003 Araha.6257s0012 Araha.13920s0003 Araha.6790s0009 Araha.7904s0013 Araha.29402s0001 Araha.12146s0012 Araha.1871s0002 Araha.26860s0002 Araha.7955s0011 Araha.7837s0019 Araha.7189s0004 Araha.2124s0004 Araha.31929s0003 Araha.2699s0005 Araha.15444s0001 Araha.16153s0003 Araha.6900s0011 Araha.25144s0002 Araha.37000s0001 Araha.13138s0004 Araha.18278s0011 Araha.5498s0018 Araha.23420s0004 Araha.5052s0027
Araha.13526s0001 Araha.12817s0002 Araha.18332s0001 Araha.4955s0001 Araha.1197s0008 Araha.21335s0001 Araha.3495s0020 Araha.14034s0005 Araha.31158s0004 Araha.17241s0003 Araha.8092s0002 Araha.0437s0007 Araha.16452s0004 Araha.10973s0006 Araha.6334s0004 Araha.11756s0293 Araha.14034s0003 Araha.31974s0002 Araha.40156s0001 Araha.32204s0002 Araha.3199s0009 Araha.43003s0001 Araha.18459s0009 Araha.1164s0005 Araha.12619s0006
Araha.17644s0001 Araha.0129s0004 Araha.2832s0003 Araha.3134s0010 Araha.2549s0002 Araha.11126s0007 Araha.38918s0005 Araha.13465s0004 Araha.3212s0006 Araha.0425s0019 Araha.37537s0002 Araha.1623s0012 Araha.6847s0003 Araha.13924s0005 Araha.6812s0003 Araha.3415s0008 Araha.10082s0002 Araha.4229s0017 Araha.8703s0008 Araha.12995s0001 Araha.2415s0006 Araha.14169s0003 Araha.8705s0004 Araha.11756s0001 Araha.8678s0012
Araha.2471s0007 Araha.32690s0004 Araha.13178s0014 Araha.25299s0005 Araha.1167s0001 Araha.2296s0011 Araha.3358s0012 Araha.0632s0010 Araha.12224s0003 Araha.29023s0002 Araha.2597s0028 Araha.11952s0001 Araha.0838s0004 Araha.2119s0015 Araha.24034s0001 Araha.32690s0003 Araha.3837s0004 Araha.41373s0002 Araha.16153s0004 Araha.21552s0003 Araha.9617s0002 Araha.6366s0015 Araha.15242s0002 Araha.1615s0006 Araha.8306s0010
Araha.8816s0001 Araha.15695s0011 Araha.18394s0001 Araha.5099s0009 Araha.28579s0001 Araha.4260s0006 Araha.37560s0004 Araha.5854s0001 Araha.7961s0007 Araha.3403s0018 Araha.9027s0004 Araha.45621s0001 Araha.24867s0003 Araha.0948s0007 Araha.2504s0002 Araha.2596s0002 Araha.14088s0003 Araha.20713s0006 Araha.21185s0006 Araha.16220s0002 Araha.38602s0003 Araha.71001s0001 Araha.0896s0002 Araha.71653s0002 Araha.27695s0002
Araha.48453s0001 Araha.54296s0001 Araha.16804s0004 Araha.12133s0005 Araha.24789s0006 Araha.5365s0003 Araha.25219s0010 Araha.15705s0009 Araha.0214s0004 Araha.3696s0024 Araha.27797s0002 Araha.14860s0003 Araha.32630s0001 Araha.5498s0008 Araha.3696s0025 Araha.22999s0002 Araha.2597s0012 Araha.5004s0005 Araha.8306s0022 Araha.18846s0005 Araha.4687s0002 Araha.10766s0006 Araha.15021s0001 Araha.5988s0004 Araha.52807s0001
Araha.10415s0009 Araha.0510s0001 Araha.3365s0003 Araha.37337s0003 Araha.11756s0069 Araha.23785s0002 Araha.4968s0013 Araha.18948s0002 Araha.24158s0011 Araha.2452s0006 Araha.19845s0011 Araha.32546s0005 Araha.15617s0001 Araha.0018s0005 Araha.28036s0001 Araha.40035s0004 Araha.43531s0001 Araha.22304s0002 Araha.10736s0007 Araha.35044s0002 Araha.4507s0015 Araha.37537s0003 Araha.2014s0001 Araha.57908s0001 Araha.65210s0001
Araha.22681s0003 Araha.25074s0002 Araha.3365s0019 Araha.2699s0014 Araha.3284s0029 Araha.21478s0010 Araha.1164s0006 Araha.11126s0017 Araha.24414s0002 Araha.3212s0005 Araha.1483s0003 Araha.6616s0005 Araha.17508s0003 Araha.7206s0009 Araha.9059s0005 Araha.8356s0005 Araha.2660s0013 Araha.21360s0005 Araha.6365s0006 Araha.8175s0008 Araha.3182s0014 Araha.1388s0006 Araha.13232s0001 Araha.10429s0002 Araha.0661s0001
Araha.5506s0006 Araha.18696s0013 Araha.4881s0012 Araha.1145s0003 Araha.5421s0011 Araha.3105s0028 Araha.4194s0002 Araha.8689s0022 Araha.24544s0001 Araha.25117s0001 Araha.3112s0004 Araha.2210s0022 Araha.5714s0002 Araha.0971s0020 Araha.22000s0002 Araha.8407s0001 Araha.4857s0001 Araha.8400s0006 Araha.11782s0005 Araha.3152s0002 Araha.8816s0002 Araha.32873s0003 Araha.25197s0003 Araha.10766s0007 Araha.7068s0004
Araha.15796s0002 Araha.13696s0003 Araha.7904s0014 Araha.11126s0014 Araha.17479s0004 Araha.26208s0001 Araha.12913s0003 Araha.58172s0007 Araha.8755s0010 Araha.1906s0006 Araha.6152s0007 Araha.5854s0004 Araha.6436s0002 Araha.5817s0001 Araha.4996s0010 Araha.0503s0007 Araha.37084s0001 Araha.18939s0002 Araha.36951s0001 Araha.1561s0003 Araha.21147s0009 Araha.65309s0001 Araha.1612s0032 Araha.4262s0008 Araha.1283s0002
Araha.3979s0001 Araha.31300s0001 Araha.15314s0002 Araha.2816s0008 Araha.10499s0009 Araha.3403s0014 Araha.10914s0024 Araha.47992s0001 Araha.12478s0002 Araha.6740s0007 Araha.23810s0009 Araha.28422s0002 Araha.62169s0001 Araha.1852s0002 Araha.7188s0010 Araha.18528s0004 Araha.45389s0001 Araha.5259s0005 Araha.19157s0005 Araha.0129s0003 Araha.12216s0002 Araha.8148s0002 Araha.3772s0005 Araha.15973s0002 Araha.40374s0002
Araha.12076s0003 Araha.33063s0001 Araha.14249s0003 Araha.21283s0005 Araha.5281s0002 Araha.3455s0003 Araha.64326s0001 Araha.5854s0002 Araha.14387s0008 Araha.2452s0004 Araha.10723s0001 Araha.23752s0002 Araha.10780s0003 Araha.11492s0016 Araha.4629s0025 Araha.14840s0003 Araha.16492s0003 Araha.10308s0004 Araha.22235s0002 Araha.2296s0018 Araha.3093s0026 Araha.8855s0006 Araha.13692s0019 Araha.12605s0003 Araha.33728s0003
Araha.6120s0007 Araha.24867s0010 Araha.17874s0001 Araha.4584s0003 Araha.6817s0003 Araha.7837s0006 Araha.11107s0007 Araha.12732s0024 Araha.3134s0026 Araha.12428s0006 Araha.7389s0010 Araha.1057s0004 Araha.22999s0003 Araha.1484s0002 Araha.5488s0001 Araha.3507s0002 Araha.5235s0003 Araha.18658s0007 Araha.13360s0009 Araha.7406s0002 Araha.2816s0009 Araha.2370s0001 Araha.29546s0007 Araha.4189s0002 Araha.0138s0033
Araha.36669s0003 Araha.29378s0001 Araha.1545s0012 Araha.18750s0007 Araha.3837s0016 Araha.0795s0002 Araha.13184s0003 Araha.12964s0002 Araha.30893s0007 Araha.18756s0005 Araha.11756s0443 Araha.30214s0001 Araha.35193s0003 Araha.18479s0012 Araha.14782s0004 Araha.1364s0001 Araha.6800s0002 Araha.34065s0004 Araha.1729s0007 Araha.8755s0009 Araha.4619s0002 Araha.22650s0006 Araha.37877s0002 Araha.0722s0002 Araha.5833s0001
Araha.23368s0018 Araha.2211s0002 Araha.25074s0001 Araha.12133s0004 Araha.29752s0003 Araha.38372s0006 Araha.3134s0011 Araha.22349s0006 Araha.60421s0001 Araha.3112s0005 Araha.17510s0006 Araha.9809s0001 Araha.6022s0015 Araha.5366s0003 Araha.12073s0002 Araha.1474s0010 Araha.5777s0008 Araha.42842s0003 Araha.37687s0002 Araha.49711s0001 Araha.13738s0002 Araha.3034s0004 Araha.23762s0002 Araha.9271s0006 Araha.21654s0002
Araha.3468s0007 Araha.13979s0003 Araha.43694s0001 Araha.5204s0012 Araha.5389s0002 Araha.7962s0002 Araha.1610s0028 Araha.4080s0005 Araha.1272s0006 Araha.5506s0007 Araha.19067s0004 Araha.19157s0006 Araha.10586s0002 Araha.5832s0001 Araha.1448s0013 Araha.5323s0005 Araha.0769s0005 Araha.12255s0001 Araha.20713s0005 Araha.16649s0003 Araha.5588s0005 Araha.3362s0002 Araha.3455s0008 Araha.14430s0001 Araha.20256s0002
Araha.19508s0002 Araha.15224s0003 Araha.3358s0006 Araha.24127s0005 Araha.0602s0010 Araha.39079s0001 Araha.1832s0012
